L-phenylalanine biosynthesis in Pigmentiphaga aceris

Class: Amino-acid biosynthesis. Proteins placed by automatic annotation (unreviewed entries).

Sub-pathway: phenylpyruvate from prephenate
Step 1 of 1: prephenate dehydratase (EC 4.2.1.51). Genes: FXN63_19980 (A0A5C0B2A2)
  prephenate + H(+) = 3-phenylpyruvate + CO2 + H2O [RHEA:21648]
Step 1 of 1: prephenate dehydratase (EC 4.2.1.51); chorismate mutase (EC 5.4.99.5). Genes: pheA (FXN63_06015, A0A5C0AUR3)
  prephenate + H(+) = 3-phenylpyruvate + CO2 + H2O [RHEA:21648]
  chorismate = prephenate [RHEA:13897]
